Pyrimidine metabolism in unclassified Faecalibacterium (metagenomic species pangenome msp_0817)
Subsystem of Gut microbiome atlas model msp_0817, a genome-scale metabolic model of unclassified Faecalibacterium (metagenomic species pangenome msp_0817). It holds 42 reactions.
The model file names no subsystems; reactions are grouped by the subsystem or pathway that their identifiers have in BiGG, VMH, KEGG or MetaCyc, so a group may be only a fragment of its pathway.

1. Cytidine-5'-monophosphate phosphoribo(deoxyribo)hydrolase (rxn00362), EC 3.2.2.10
   H2O + CMP <=> ribose-5-phosphate + Cytosine  (cytosol)

2. Cytidine:orthophosphate alpha-D-ribosyltransferase (rxn01648), EC 2.4.2.2
   Phosphate + H+ + Cytidine <=> Cytosine + Ribose 1-phosphate  (cytosol)

3. Uridine:orthophosphate ribosyltransferase (rxn01366), EC 2.4.2.2, 2.4.2.3
   Phosphate + H+ + Uridine <=> Uracil + Ribose 1-phosphate  (cytosol)

4. deoxyuridine:orthophosphate 2-deoxy-D-ribosyltransferase (rxn01799), EC 2.4.2.1, 2.4.2.4, 2.4.2.23, 2.4.2.2
   Phosphate + H+ + Deoxyuridine <=> Uracil + deoxyribose-1-phosphate  (cytosol)

5. Thymidine:orthophosphate deoxyribosyltransferase (rxn01146), EC 2.4.2.4
   Phosphate + H+ + Thymidine <=> Thymine + deoxyribose-1-phosphate  (cytosol)

6. Cytidine-5'-monophosphate phosphohydrolase (rxn00363), EC 3.1.3.5, 3.1.3.5
   H2O + CMP => Phosphate + H+ + Cytidine  (cytosol)

7. ATP:cytidine 5'-phosphotransferase (rxn00365), EC 2.7.1.48
   ATP + Cytidine => ADP + CMP  (cytosol)

8. UTP:cytidine 5'-phosphotransferase (rxn00368), EC 2.7.1.48
   UTP + Cytidine => UDP + CMP  (cytosol)

9. GTP:cytidine 5'-phosphotransferase (rxn00369), EC 2.7.1.48
   GTP + Cytidine => GDP + CMP  (cytosol)

10. ITP:cytidine 5'-phosphotransferase (rxn00707), EC 2.7.1.48
   ITP + Cytidine => CMP + IDP  (cytosol)

11. Cytidine aminohydrolase (rxn01368), EC 3.5.4.5
   H2O + H+ + Cytidine => NH3 + Uridine  (cytosol)

12. ATP:uridine 5'-phosphotransferase (rxn00709), EC 2.7.1.48
   ATP + Uridine => ADP + UMP  (cytosol)

13. ATP:nucleoside-phosphate phosphotransferase (rxn00119), EC 2.7.4.4, 2.7.4.14, 2.7.4.22, 2.7.4.-
   ATP + UMP <=> ADP + UDP  (cytosol)

14. Uridine 5'-monophosphate phosphohydrolase (rxn00708), EC 3.1.3.5, 3.1.3.5
   H2O + UMP => Phosphate + H+ + Uridine  (cytosol)

15. UTP:uridine 5'-phosphotransferase (rxn00712), EC 2.7.1.48
   UTP + Uridine => UDP + UMP  (cytosol)

16. GTP:uridine 5'-phosphotransferase (rxn00713), EC 2.7.1.48
   GTP + Uridine => GDP + UMP  (cytosol)

17. ITP:uridine 5'-phosphotransferase (rxn00715), EC 2.7.1.48
   ITP + Uridine => IDP + UMP  (cytosol)

18. dGTP:uridine 5'-phosphotransferase (rxn01370), EC 2.7.1.48
   dGTP + Uridine => UMP + dGDP  (cytosol)

19. dUTP:uridine 5'-phosphotransferase (rxn01679), EC 2.7.1.48
   Uridine + dUTP => UMP + dUDP  (cytosol)

20. ATP:dTMP phosphotransferase (rxn01517), EC 2.7.4.4, 2.7.4.9
   ATP + dUMP <=> ADP + dUDP  (cytosol)

21. dGTP:cytidine 5'-phosphotransferase (rxn01510), EC 2.7.1.48
   dGTP + Cytidine => CMP + dGDP  (cytosol)

22. dUTP:cytidine 5'-phosphotransferase (rxn01706), EC 2.7.1.48
   dUTP + Cytidine => CMP + dUDP  (cytosol)

23. ATP:CMP phosphotransferase (rxn00364), EC 2.7.4.14
   ATP + CMP <=> ADP + CDP  (cytosol)

24. UTP:ammonia ligase(ADP-forming) (rxn00410), EC 6.3.4.2
   ATP + NH3 + UTP <=> ADP + Phosphate + CTP + 2 H+  (cytosol)

25. UTP:ammonia ligase(ADP-forming) (rxn00412), EC 6.3.4.2
   H2O + ATP + L-Glutamine + UTP => ADP + Phosphate + L-Glutamate + CTP + 2 H+  (cytosol)

26. Carbon-dioxide:L-glutamine amido-ligase (ADP-forming, (rxn00414), EC 6.3.5.5
   H2O + 2 ATP + L-Glutamine + H2CO3 => 2 ADP + Phosphate + L-Glutamate + H+ + Carbamoylphosphate  (cytosol)

27. Carbamoyl-phosphate:L-aspartate carbamoyltransferase (rxn01018), EC 2.1.3.2
   L-Aspartate + Carbamoylphosphate => Phosphate + 2 H+ + N-Carbamoyl-L-aspartate  (cytosol)

28. (S)-Dihydroorotate amidohydrolase (rxn01465), EC 3.5.2.3
   H2O + S-Dihydroorotate <=> H+ + N-Carbamoyl-L-aspartate  (cytosol)

29. (S)-Dihydroorotate:(acceptor) oxidoreductase (rxn01361), EC 1.3.1.14, 1.3.99.11, 1.3.3.2
   NADH + H+ + Orotate => NAD + S-Dihydroorotate  (cytosol)

30. Orotidine-5'-phosphate:pyrophosphate phosphoribosyltransferase (rxn01362), EC 2.4.2.10
   PRPP + Orotate => PPi + Orotidylic acid  (cytosol)

31. ATP:dTMP phosphotransferase (rxn01513), EC 2.7.4.12, 2.7.4.9
   ATP + dTMP <=> ADP + dTDP  (cytosol)

32. Deoxycytidine aminohydrolase (rxn01800), EC 3.5.4.14, 3.5.4.5
   H2O + H+ + Deoxycytidine => NH3 + Deoxyuridine  (cytosol)

33. ATP:deoxyuridine 5'-phosphotransferase (rxn01518), EC 2.7.1.21
   ATP + Deoxyuridine => ADP + dUMP  (cytosol)

34. 5'-nucleotidase (dUMP) (rxn01521), EC 3.1.3.5, 3.1.3.5
   H2O + dUMP => Phosphate + H+ + Deoxyuridine  (cytosol)

35. ATP:pseudouridine 5'-phosphotransferase (rxn02375), EC 2.7.1.83
   ATP + Pseudouridine => ADP + Pseudouridine 5'-phosphate  (cytosol)

36. 2',3'-Cyclic UMP 3'-nucleotidohydrolase (rxn02522), EC 3.1.4.16
   H2O + 2',3'-Cyclic UMP => 3'-UMP  (cytosol)

37. Uridine 3'-monophosphate phosphohydrolase (rxn01367), EC 3.1.3.6
   H2O + 3'-UMP => Phosphate + H+ + Uridine  (cytosol)

38. 2',3'-Cyclic CMP 3'-nucleotidohydrolase (rxn02762), EC 3.1.4.16
   H2O + 2',3'-Cyclic CMP => 3'-CMP  (cytosol)

39. Cytidine 3'-phosphate phosphohydrolase (rxn01704), EC 3.1.3.6
   H2O + 3'-CMP => Phosphate + H+ + Cytidine  (cytosol)

40. Ribonucleotide reductase: UTP (rxn05236), EC 1.17.4.2
   UTP + trdrd => H2O + dUTP + trdox  (cytosol)

41. dUTP nucleotidohydrolase (rxn01519), EC 3.6.1.19, 3.6.1.23
   H2O + dUTP => PPi + dUMP  (cytosol)

42. TRDR (rxn05289), EC 1.6.4.5, 1.8.1.9
   NADP + trdrd => NADPH + H+ + trdox  (cytosol)